Glycerophospholipid metabolism in Paenibacillus spiritus

Class: Membrane lipid metabolism. Proteins placed by automatic annotation (unreviewed entries).

Member: glycerol-3-phosphate dehydrogenase [NAD(P)(+)] (EC 1.1.1.94); glycerol-3-phosphate dehydrogenase (NAD(+)) (EC 1.1.1.8). Genes: gpsA (F4V43_01460, A0A5J5GI82)
  sn-glycerol 3-phosphate + NAD(+) = dihydroxyacetone phosphate + NADH + H(+) [RHEA:11092]
  sn-glycerol 3-phosphate + NADP(+) = dihydroxyacetone phosphate + NADPH + H(+) [RHEA:11096]
Member: heptaprenylglyceryl phosphate synthase (EC 2.5.1.n9). Genes: pcrB (F4V43_16085, A0A5J5FZU6)
  sn-glycerol 1-phosphate + all-trans-heptaprenyl diphosphate = 3-heptaprenyl-sn-glycero-1-phosphate + diphosphate [RHEA:33495]
